Mismatch repair - Pectobacterium cacticida
KEGG pathway pcac03430
Organism: Pectobacterium cacticida (Prokaryotes > Bacteria > Enterobacteria > Pectobacterium)
The steps and any description are KEGG's general ones. This genome's genes are matched to them by orthology.
Class: Genetic Information Processing > Replication and repair

[Genes]
  mutS (OI450_04235): DNA mismatch repair protein MutS [K03555]
  mutL (OI450_15545): DNA mismatch repair endonuclease MutL [K03572]
  mutH (OI450_03930): DNA mismatch repair endonuclease MutH [K03573]
  uvrD (OI450_02130): DNA helicase II [K03657; EC 5.6.2.4]
  sbcB (OI450_07690): exodeoxyribonuclease I [K01141; EC 3.1.11.1]
  xseA (OI450_13005): exodeoxyribonuclease VII large subunit [K03601; EC 3.1.11.6]
  xseB (OI450_04515): exodeoxyribonuclease VII small subunit [K03602; EC 3.1.11.6]
  recJ (OI450_03665): single-stranded-DNA-specific exonuclease RecJ [K07462; EC 3.1.-.-]
  OI450_06055: single-stranded DNA-binding protein [K03111]
  ssb1 (OI450_14585): single-stranded DNA-binding protein SSB1 [K03111]
  dnaE (OI450_04190): DNA polymerase III subunit alpha [K02337; EC 2.7.7.7]
  dnaN (OI450_00010): DNA polymerase III subunit beta [K02338; EC 2.7.7.7]
  dnaX (OI450_04725): DNA polymerase III subunit gamma/tau [K02343; EC 2.7.7.7]
  holA (OI450_12675): DNA polymerase III subunit delta [K02340; EC 2.7.7.7]
  holB (OI450_08100): DNA polymerase III subunit delta' [K02341; EC 2.7.7.7]
  dnaQ (OI450_13610): DNA polymerase III subunit epsilon [K02342; EC 2.7.7.7]
  OI450_05685: DNA polymerase III subunit theta [K02345; EC 2.7.7.7]
  OI450_10350: DNA polymerase III subunit theta [K02345; EC 2.7.7.7]
  OI450_02625: DNA polymerase III subunit chi [K02339; EC 2.7.7.7]
  OI450_03430: DNA polymerase III subunit psi [K02344; EC 2.7.7.7]
  ligB (OI450_18165): NAD-dependent DNA ligase LigB [K01972; EC 6.5.1.2]
  ligA (OI450_13880): NAD-dependent DNA ligase LigA [K01972; EC 6.5.1.2]
  dam (OI450_16925): adenine-specific DNA-methyltransferase [K06223; EC 2.1.1.72]
  OI450_02710: DNA adenine methylase [K06223; EC 2.1.1.72]
